Clusters of the STRING functional association network
Organism: Arachis hypogaea
Each line gives the genes, then the name.

A0A444WMY0, Ahy_B10g100364, Ahy_B09g095276, Ahy_B08g090938, Ahy_B06g084577, Ahy_B06g084572, Ahy_B06g084569, Ahy_B05g074923, Ahy_B03g062368, Ahy_B02g061540, Ahy_B01g055351, Ahy_A09g046106, Ahy_A07g033219, Ahy_A07g033855, Ahy_A03g010270, Ahy_A01g002386 -> Mixed, incl. Receptor-like kinase WAK-like, and Powdery mildew resistance protein, RPW8 domain
Ahy_B10g104212, Ahy_B08g093442, Ahy_B03g068378, Ahy_A10g047865, Ahy_A02g008875 -> Mixed, incl. Photosystem II PsbW, class 2, and Reticulon-like protein B17/18/21
Ahy_B06g084577, Ahy_B05g074923, Ahy_B02g061540, Ahy_A09g046106, Ahy_A07g033855 -> Powdery mildew resistance protein, RPW8 domain, and Receptor-like kinase WAK-like
Ahy_A08g040635, Ahy_B08g094004, Ahy_B05g073900, Ahy_B05g077113, Ahy_B04g072459, Ahy_B01g051436, Ahy_A09g042385, Ahy_A09g043035, Ahy_A08g040335, Ahy_A07g033913, Ahy_A05g024128, Ahy_A01g004024 -> Mixed, incl. Uncharacterized protein At5g64816-like, and Chloroplast enhancing stress tolerance protein
Ahy_A08g040635, Ahy_B04g072459, Ahy_A09g042385, Ahy_A09g043035, Ahy_A07g033913, Ahy_A05g024128, Ahy_A01g004024 -> Mixed, incl. Uncharacterized protein At5g64816-like, and Choline transport
Ahy_B10g100700, Ahy_B09g098139, Ahy_B07g088812, Ahy_A08g040776, Ahy_A01g000688 -> Potassium channel domain, and KHA, dimerisation domain of potassium ion channel
A0A444WU17, Ahy_A10g049062, Ahy_B08g093348, Ahy_A06g028559, Ahy_B05g078674, Ahy_B03g062190, Ahy_B03g068831, Ahy_A10g047549, Ahy_A08g039849, Ahy_A06g030098, Ahy_A05g024916, Ahy_A03g013959 -> Mostly uncharacterized, incl. Regulation of cell cycle checkpoint, and Endoplasmic reticulum calcium ion homeostasis
A0A444WU17, Ahy_B08g093348, Ahy_A06g028559, Ahy_A08g039849, Ahy_A05g024916 -> Mixed, incl. Reticulon-like protein B17/18/21, and Pattern recognition receptor signaling pathway
Ahy_B10g105575, Ahy_B09g099304, Ahy_B08g090714, Ahy_B08g093281, Ahy_B06g083277, Ahy_B04g071411, Ahy_B03g061943, Ahy_B03g063554, Ahy_A09g041628, Ahy_A07g033506, Ahy_A03g010282, Ahy_A03g010254, Ahy_A03g012015, Ahy_A01g002880 -> Mixed, incl. Domain of unknown function (DUF4588), and Prolyl 3-hydroxylase
Ahy_B10g105575, Ahy_B08g090714, Ahy_B08g093281, Ahy_B03g061943, Ahy_B03g063554, Ahy_A03g010282, Ahy_A03g012015 -> Prolyl 3-hydroxylase, and Domain of unknown function (DUF4588)
Ahy_B09g099304, Ahy_B06g083277, Ahy_B04g071411, Ahy_A09g041628, Ahy_A07g033506, Ahy_A03g010254, Ahy_A01g002880 -> Mixed, incl. Domain of unknown function (DUF4588), and 5-adenylylsulfate reductase-like 4/6
A0A444WRZ2, A0A444WUT6, Ahy_B10g102130, Ahy_B10g102188, Ahy_B09g095061, Ahy_B09g100155, Ahy_B08g090756, Ahy_B08g093156, Ahy_B06g082206, Ahy_B06g084619, Ahy_B06g085325, Ahy_B05g074230, Ahy_B05g076177, Ahy_B05g077811, Ahy_B05g079494, Ahy_B04g072174, Ahy_B03g065674, Ahy_B02g057314, Ahy_B02g057482, Ahy_B02g057760, Ahy_B02g060437, Ahy_B01g055694, Ahy_A09g042961, Ahy_A08g039503, Ahy_A07g033967, Ahy_A07g035872, Ahy_A06g026648, Ahy_A06g030091, Ahy_A05g022324, Ahy_A04g018165, Ahy_A04g020790, Ahy_A03g015291, Ahy_A02g005701, Ahy_A02g009601, Ahy_A02g009597, Ahy_A02g009919, Ahy_A01g000962 -> Mixed, incl. Protein of unknown function (DUF3522), and Mitochondrial K+-H+ exchange-related
A0A444WUT6, Ahy_B09g095061, Ahy_B09g100155, Ahy_B08g090756, Ahy_B08g093156, Ahy_B06g082206, Ahy_B06g085325, Ahy_B05g074230, Ahy_B05g076177, Ahy_B05g077811, Ahy_B04g072174, Ahy_B03g065674, Ahy_B02g057314, Ahy_B02g057760, Ahy_B02g060437, Ahy_A09g042961, Ahy_A08g039503, Ahy_A07g033967, Ahy_A07g035872, Ahy_A06g026648, Ahy_A04g018165, Ahy_A04g020790, Ahy_A02g005701, Ahy_A02g009601, Ahy_A02g009597, Ahy_A02g009919 -> Mixed, incl. Protein of unknown function (DUF3522), and Mitochondrial K+-H+ exchange-related
A0A444WUT6, Ahy_B09g095061, Ahy_B08g090756, Ahy_B08g093156, Ahy_B06g085325, Ahy_B05g074230, Ahy_B05g076177, Ahy_B03g065674, Ahy_B02g057314, Ahy_B02g057760, Ahy_B02g060437, Ahy_A08g039503, Ahy_A06g026648, Ahy_A02g005701 -> Mostly uncharacterized, incl. Trigger factor, and Protein of unknown function (DUF3522)
Ahy_B09g095061, Ahy_B08g090756, Ahy_B08g093156, Ahy_B05g076177, Ahy_B02g057760, Ahy_A08g039503, Ahy_A06g026648, Ahy_A02g005701 -> Mixed, incl. Trigger factor, and Mitochondrial K+-H+ exchange-related
Ahy_B06g085325, Ahy_B05g074230, Ahy_B03g065674, Ahy_B02g057314, Ahy_B02g060437 -> Mixed, incl. Protein of unknown function (DUF3522), and snRNA-activating protein complex subunit 1
Ahy_B05g077811, Ahy_A09g042961, Ahy_A07g033967, Ahy_A04g018165, Ahy_A02g009919 -> Protein of unknown function (DUF3522), and Ubiquitin-conjugating enzyme E2-binding protein
Ahy_B10g102188, Ahy_B05g079494, Ahy_A06g030091, Ahy_A05g022324, Ahy_A03g015291 -> Mixed, incl. Protein TRACHEARY ELEMENT DIFFERENTIATION-RELATED 6/7, and Mitochondrial K+-H+ exchange-related
Ahy_B06g084572, Ahy_B06g084569, Ahy_B03g062368, Ahy_B01g055351, Ahy_A03g010270 -> Detection of hormone stimulus, and LEAF RUST 10 DISEASE-RESISTANCE LOCUS RECEPTOR-LIKE PROTEIN KINASE-like 1.1/1.2/1.3/1.4/1.5
Ahy_B10g101026, Ahy_B09g095230, MED17, Ahy_B09g096683, Ahy_B08g089015, Ahy_B08g090705, MED4, Ahy_B06g080069, Ahy_B03g061852, Ahy_B03g063235, Ahy_B03g063548, Ahy_B02g057281, Ahy_B02g057502, Ahy_B02g058538, MED11, Ahy_B01g055835, Ahy_A10g047404, Ahy_A10g051057, Ahy_A10g051243, Ahy_A09g044510, Ahy_A09g046149, Ahy_A08g037987, Ahy_A08g041213, MED4-2, Ahy_A07g031942, Ahy_A07g034131, Ahy_A06g026552, Ahy_A05g023574, Ahy_A03g010209, Ahy_A03g011600, Ahy_A02g009014, MED11-2, Ahy_A02g009767, Ahy_A02g010055, Ahy_A01g000851, MED4-3 -> Mediator complex
Ahy_B10g101026, MED17, Ahy_B09g096683, Ahy_B08g089015, Ahy_B06g080069, Ahy_B03g061852, Ahy_B03g063235, Ahy_B03g063548, Ahy_B02g057281, Ahy_B02g057502, Ahy_B02g058538, Ahy_B01g055835, Ahy_A10g047404, Ahy_A10g051057, Ahy_A10g051243, Ahy_A09g044510, Ahy_A08g037987, Ahy_A08g041213, Ahy_A07g034131, Ahy_A06g026552, Ahy_A05g023574, Ahy_A03g010209, Ahy_A03g011600, Ahy_A02g009014, MED11-2, Ahy_A02g009767, Ahy_A02g010055, Ahy_A01g000851 -> Mediator complex
Ahy_B10g101026, MED17, Ahy_B09g096683, Ahy_B08g089015, Ahy_B03g061852, Ahy_B03g063235, Ahy_B03g063548, Ahy_B02g057281, Ahy_B02g057502, Ahy_B02g058538, Ahy_B01g055835, Ahy_A10g047404, Ahy_A10g051057, Ahy_A10g051243, Ahy_A09g044510, Ahy_A08g037987, Ahy_A05g023574, Ahy_A03g010209, Ahy_A03g011600, Ahy_A02g009014, MED11-2, Ahy_A02g009767, Ahy_A02g010055 -> Mediator complex
MED17, Ahy_B09g096683, Ahy_B03g061852, Ahy_B03g063235, Ahy_B03g063548, Ahy_B02g057281, Ahy_B02g058538, Ahy_B01g055835, Ahy_A10g047404, Ahy_A10g051057, Ahy_A10g051243, Ahy_A09g044510, Ahy_A03g010209, Ahy_A03g011600, Ahy_A02g009014, MED11-2, Ahy_A02g010055 -> Mixed, incl. Regulation of cell wall pectin metabolic process, and Mediator complex, subunit Med12
Ahy_B09g096683, Ahy_B03g063235, Ahy_B03g063548, Ahy_A10g051243, Ahy_A09g044510 -> Mediator of RNA polymerase II transcription subunit 32, and Regulation of cell wall pectin metabolic process
MED17, Ahy_B02g057281, Ahy_B02g058538, Ahy_A10g047404, MED11-2 -> Mixed, incl. Mediator complex protein , and Mediator complex, subunit Med12
Ahy_B09g095230, Ahy_B08g090705, MED4, MED11, Ahy_A07g031942 -> Mediator of RNA polymerase II transcription subunit 9, plant, and Mediator complex, subunit Med4
Ahy_B07g086385, Ahy_B03g068587, Ahy_A08g038434, Ahy_A07g036533, Ahy_A03g016976 -> 5-adenylylsulfate reductase-like 4/6, and Tify domain binding domain
Ahy_B08g092549, Ahy_B08g093763, Ahy_B06g081992, Ahy_B03g067907, Ahy_B03g068407, Ahy_B02g057539, Ahy_B02g057643, Ahy_B02g057649, Ahy_B01g054133, Ahy_B01g055144, Ahy_A09g044689, Ahy_A08g039019, Ahy_A07g036292, Ahy_A03g016456, Ahy_A03g016765, Ahy_A02g009688 -> Mixed, incl. Methyltransferase domain, and Protein of unknown function (DUF3755)
Ahy_B06g081992, Ahy_B03g068407, Ahy_B02g057539, Ahy_B02g057643, Ahy_B02g057649, Ahy_B01g054133, Ahy_B01g055144, Ahy_A09g044689, Ahy_A03g016765, Ahy_A02g009688 -> Mixed, incl. Methyltransferase domain, and PGAP1-like protein
Ahy_B06g081992, Ahy_B02g057539, Ahy_B02g057643, Ahy_B01g055144, Ahy_A09g044689 -> Mixed, incl. PGAP1-like protein, and Regulation of histone H3-K9 acetylation
Ahy_B10g106007, Ahy_B10g106080, Ahy_B05g077553, Ahy_A10g047190, Ahy_A10g047235, Ahy_A05g024234 -> Pentatricopeptide repeat-containing protein At1g26460-like, and Pentacotripeptide-repeat region of PRORP
A0A444WQC6, Ahy_B10g101689, Ahy_B10g103203, Ahy_B10g105629, Ahy_B10g106537, Ahy_B10g106569, Ahy_B09g098222, Ahy_B08g094189, Ahy_B07g087277, Ahy_B06g082189, Ahy_B06g084871, Ahy_B06g084875, Ahy_B06g086136, Ahy_B05g074348, Ahy_B05g075753, Ahy_B04g072415, Ahy_B03g062726, Ahy_B03g065811, Ahy_B02g057929, Ahy_B02g057941, Ahy_B02g060455, Ahy_B02g060846, Ahy_B02g061157, Ahy_B02g061141, Ahy_B02g061146, Ahy_B01g054245, Ahy_B01g055950, Ahy_A10g051200, Ahy_A10g051256, Ahy_A09g043279, Ahy_A09g046134, Ahy_A08g038437, Ahy_A08g038577, Ahy_A08g039183, Ahy_A08g039229, Ahy_A07g031078, Ahy_A07g033363, Ahy_A07g033505, Ahy_A07g037055, Ahy_A06g025987, Ahy_A06g029824, Ahy_A06g029834, Ahy_A06g030217, Ahy_A05g021678, Ahy_A05g023541, Ahy_A05g023646, Ahy_A05g024312, Ahy_A04g018824, Ahy_A04g019737, Ahy_A04g021609, Ahy_A03g013546, Ahy_A02g006498, Ahy_A02g006799, Ahy_A02g006795, Ahy_A02g007043, Ahy_A02g007561, Ahy_A02g009505, Ahy_A02g009514, Ahy_A02g009515, Ahy_A01g002399 -> Mixed, incl. Plant protein of unknown function, and Domain of unknown function DUF4378
A0A444WQC6, Ahy_B10g101689, Ahy_B10g103203, Ahy_B10g105629, Ahy_B10g106537, Ahy_B10g106569, Ahy_B08g094189, Ahy_B07g087277, Ahy_B06g082189, Ahy_B06g084871, Ahy_B06g084875, Ahy_B06g086136, Ahy_B05g075753, Ahy_B04g072415, Ahy_B03g065811, Ahy_B02g057929, Ahy_B02g060455, Ahy_B02g060846, Ahy_B02g061141, Ahy_B01g054245, Ahy_A10g051256, Ahy_A09g043279, Ahy_A09g046134, Ahy_A08g038577, Ahy_A08g039183, Ahy_A08g039229, Ahy_A07g031078, Ahy_A07g033505, Ahy_A06g025987, Ahy_A06g029824, Ahy_A06g030217, Ahy_A05g021678, Ahy_A05g023541, Ahy_A05g023646, Ahy_A05g024312, Ahy_A04g019737, Ahy_A04g021609, Ahy_A03g013546, Ahy_A02g006498, Ahy_A02g006799, Ahy_A02g006795, Ahy_A02g007043, Ahy_A02g007561, Ahy_A02g009505, Ahy_A02g009514, Ahy_A02g009515, Ahy_A01g002399 -> Mixed, incl. Domain of unknown function DUF4378, and Plant protein of unknown function
Ahy_B10g101689, Ahy_B10g106537, Ahy_B10g106569, Ahy_B07g087277, Ahy_B06g084871, Ahy_B06g084875, Ahy_B06g086136, Ahy_B05g075753, Ahy_B04g072415, Ahy_B03g065811, Ahy_B02g060455, Ahy_B02g060846, Ahy_B02g061141, Ahy_B01g054245, Ahy_A10g051256, Ahy_A09g043279, Ahy_A09g046134, Ahy_A08g038577, Ahy_A08g039183, Ahy_A08g039229, Ahy_A07g031078, Ahy_A07g033505, Ahy_A06g025987, Ahy_A06g029824, Ahy_A06g030217, Ahy_A05g021678, Ahy_A05g023541, Ahy_A05g023646, Ahy_A05g024312, Ahy_A04g019737, Ahy_A04g021609, Ahy_A03g013546, Ahy_A02g006799, Ahy_A02g006795, Ahy_A02g009505, Ahy_A02g009514, Ahy_A02g009515, Ahy_A01g002399 -> Mixed, incl. Actinin-type actin-binding domain, conserved site, and Plant protein of unknown function
Ahy_B10g106537, Ahy_B10g106569, Ahy_B07g087277, Ahy_B06g084871, Ahy_B06g084875, Ahy_B06g086136, Ahy_B05g075753, Ahy_B04g072415, Ahy_B03g065811, Ahy_B02g060846, Ahy_B02g061141, Ahy_B01g054245, Ahy_A10g051256, Ahy_A09g043279, Ahy_A09g046134, Ahy_A08g038577, Ahy_A08g039183, Ahy_A07g031078, Ahy_A07g033505, Ahy_A06g025987, Ahy_A06g030217, Ahy_A05g021678, Ahy_A05g023541, Ahy_A05g023646, Ahy_A05g024312, Ahy_A04g019737, Ahy_A04g021609, Ahy_A03g013546, Ahy_A02g006795, Ahy_A02g009505, Ahy_A02g009514, Ahy_A02g009515 -> Mostly uncharacterized, incl. Domain of unknown function DUF4378, and Protein of unknown function DUF688
Ahy_B10g106537, Ahy_B10g106569, Ahy_B07g087277, Ahy_B06g084875, Ahy_B06g086136, Ahy_B05g075753, Ahy_B04g072415, Ahy_B03g065811, Ahy_B02g060846, Ahy_B02g061141, Ahy_A10g051256, Ahy_A09g043279, Ahy_A08g038577, Ahy_A08g039183, Ahy_A07g033505, Ahy_A06g025987, Ahy_A06g030217, Ahy_A05g021678, Ahy_A05g023541, Ahy_A05g024312, Ahy_A04g019737, Ahy_A03g013546, Ahy_A02g006795, Ahy_A02g009514, Ahy_A02g009515 -> Mixed, incl. Domain of unknown function DUF4378, and Protein of unknown function DUF688
Ahy_B10g106537, Ahy_B06g084875, Ahy_B06g086136, Ahy_B04g072415, Ahy_B03g065811, Ahy_B02g060846, Ahy_B02g061141, Ahy_A10g051256, Ahy_A09g043279, Ahy_A08g039183, Ahy_A07g033505, Ahy_A06g025987, Ahy_A05g023541, Ahy_A04g019737, Ahy_A02g009514 -> Mostly uncharacterized, incl. Methyl-CpG-binding domain-containing protein 8, and GROWING PLUS-END TRACKING 1/2
Ahy_B10g106537, Ahy_B06g084875, Ahy_B06g086136, Ahy_B04g072415, Ahy_B02g060846, Ahy_B02g061141, Ahy_A08g039183, Ahy_A07g033505, Ahy_A06g025987, Ahy_A02g009514 -> Mixed, incl. Methyl-CpG-binding domain-containing protein 8, and GROWING PLUS-END TRACKING 1/2
Ahy_B06g084875, Ahy_B04g072415, Ahy_B02g060846, Ahy_A08g039183, Ahy_A02g009514 -> Mixed, incl. Protein TRM32-like, and Domain in FBox and BRCT domain containing plant proteins
Ahy_B03g065811, Ahy_A10g051256, Ahy_A09g043279, Ahy_A05g023541, Ahy_A04g019737 -> Mixed, incl. Telomere repeat-binding protein, plant, and Protein LONGIFOLIA 1/2
